# Nucleotide metabolism > purines > ribonucleotide (RN) anabolism > adenylosuccinate synthetase (PUR11)

Organism: Physcomitrium patens
Source: MapMan bin assignment (MapMan store resource 542)

Genes assigned to this bin (2):
- pp3c15_23980v3.1
- pp3c9_24250v3.1

Identifier: 6.1.1.10
Parent bin: Nucleotide metabolism > purines > ribonucleotide (RN) anabolism
